Path2Models BMID000000142606: One carbon pool by folate
Organism: Candidatus Nitrosopumilus sp. AR2
14 reactions and 10 genes.
The model assigns no subsystems; reactions are grouped by the KEGG pathway of their KEGG reaction, so a group may be only a fragment of its pathway. Arrows are two-way because the pipeline did not curate directions.

1. 5,10-Methylenetetrahydrofolate:glycine hydroxymethyltransferase (MNXR2619_i), EC 2.1.2.1
   (6R)-5,10-methylenetetrahydrofolate + H2O + glycine ⇌ L-serine + (6S)-5,6,7,8-tetrahydrofolate  (intracellular)
   Genes: NSED_RS09630 [NSED_09600]
   KEGG R00945

2. 10-Formyltetrahydrofolate:5'-phosphoribosylglycinamide formyltransferase (MNXR2551_i), EC 2.1.2.2
   H(+) + N(2)-formyl-N(1)-(5-phospho-D-ribosyl)glycinamide(2-) + (6S)-5,6,7,8-tetrahydrofolate ⇌ 10-formyltetrahydrofolate(2-) + N(1)-(5-phospho-D-ribosyl)glycinamide(1-)  (intracellular)
   Genes: purN [NSED_06460]
   KEGG R04325

3. 10-Formyltetrahydrofolate amidohydrolase (MNXR2317_i), EC 3.5.1.10
   H2O + 10-formyltetrahydrofolate(2-) ⇌ H(+) + formate + (6S)-5,6,7,8-tetrahydrofolate  (intracellular)
   Genes: NSED_RS00945 [NSED_00940]
   KEGG R00944

4. Formate:tetrahydrofolate ligase (ADP-forming) (MNXR2319_i), EC 3.5.4.9, 6.3.4.3
   ATP + formate + (6S)-5,6,7,8-tetrahydrofolate ⇌ 10-formyltetrahydrofolate(2-) + ADP + phosphate  (intracellular)
   Genes: purN [NSED_06460]
   KEGG R00943

5. 5,10-Methenyltetrahydrofolate 5-hydrolase (decyclizing) (MNXR3641_i), EC 3.5.4.9, 6.3.4.3
   H2O + (6R)-5,10-methenyltetrahydrofolate ⇌ H(+) + 10-formyltetrahydrofolate(2-)  (intracellular)
   Genes: NSED_RS06540 [NSED_06475]
   KEGG R01655

6. 10-Formyltetrahydrofolate:5'-phosphoribosyl-5-amino-4-imidazolecarboxamide formyltransferase (MNXR588_i), EC 2.1.2.3
   10-formyltetrahydrofolate(2-) + 5-amino-1-(5-phospho-D-ribosyl)imidazole-4-carboxamide(2-) ⇌ 5-formamido-1-(5-phospho-D-ribosyl)imidazole-4-carboxamide(2-) + (6S)-5,6,7,8-tetrahydrofolate  (intracellular)
   Genes: NSED_RS04340 [NSED_04285] or NSED_RS04940 [NSED_04890] or purN [NSED_06460]
   KEGG R04560

7. 5-Methyltetrahydrofolate:L-homocysteine S-methyltransferase (MNXR3495_i), EC 2.1.1.13, 2.1.1.14
   L-methionine zwitterion + (6S)-5,6,7,8-tetrahydrofolate ⇌ homocysteine zwitterion + 5-methyltetrahydrofolate(2-)  (intracellular)
   Genes: NSED_RS07150 [NSED_07100] or NSED_RS07155 [NSED_07105]
   KEGG R00946

8. R04326 (MNXR15637_i), EC 2.1.2.2
   H2O + N(1)-(5-phospho-D-ribosyl)glycinamide(1-) + (6R)-5,10-methenyltetrahydrofolate ⇌ 2 H(+) + N(2)-formyl-N(1)-(5-phospho-D-ribosyl)glycinamide(2-) + (6S)-5,6,7,8-tetrahydrofolate  (intracellular)
   Genes: purN [NSED_06460]
   KEGG R04326

9. 5-Formiminotetrahydrofolate:L-glutamate N-formiminotransferase (MNXR32839_i), EC 2.1.2.5, 4.3.1.4
   L-glutamate + 5-formimidoyltetrahydrofolate(2-) ⇌ N-formimidoyl-L-glutamate(1-) + (6S)-5,6,7,8-tetrahydrofolate  (intracellular)
   Genes: NSED_RS07425 [NSED_07390]
   KEGG R02287

10. 5,10-Methylenetetrahydrofolate:D-alanine 2-hydroxymethyltransferase (MNXR14750_i), EC 2.1.2.7
   D-alanine zwitterion + (6R)-5,10-methylenetetrahydrofolate + H2O ⇌ 2-methylserine zwitterion + (6S)-5,6,7,8-tetrahydrofolate  (intracellular)
   Genes: NSED_RS09630 [NSED_09600]
   KEGG R01225

11. S-aminomethyldihydrolipoylprotein:(6S)-tetrahydrofolate aminomethyltransferase (ammonia-forming) (MNXR55550_i), EC 2.1.2.10
   NH4(+) + dihydrolipoylprotein + (6R)-5,10-methylenetetrahydrofolate ⇌ (6S)-5,6,7,8-tetrahydrofolate + S(8)-aminomethyldihydrolipoylprotein  (intracellular)
   Genes: NSED_RS09630 [NSED_09600]
   KEGG R04125

12. 5,10-methylenetetrahydrofolate:NADP+ oxidoreductase (MNXR3642_i), EC 1.5.1.5
   (6R)-5,10-methylenetetrahydrofolate + NADP(+) ⇌ (6R)-5,10-methenyltetrahydrofolate + NADPH  (intracellular)
   Genes: NSED_RS06540 [NSED_06475]
   KEGG R01220

13. 5-Formyltetrahydrofolate cyclo-ligase (ADP-forming) (MNXR55443_i), EC 6.3.3.2
   H(+) + ATP + 5-Formyltetrahydrofolate ⇌ H(+) + (6R)-5,10-methenyltetrahydrofolate + ADP + phosphate  (intracellular)
   Genes: NSED_RS06545 [NSED_06480]
   KEGG R02301

14. 5,10-methylenetetrahydrofolate:NAD+ oxidoreductase (MNXR3643_i), EC 1.5.1.15, 1.5.1.5
   (6R)-5,10-methylenetetrahydrofolate + NAD(+) ⇌ NADH(2-) + (6R)-5,10-methenyltetrahydrofolate  (intracellular)
   Genes: NSED_RS06540 [NSED_06475]
   KEGG R01218

Genes: purN, NSED_RS09630, NSED_RS07150, NSED_RS07155, NSED_RS00945, NSED_RS06540, NSED_RS06545, NSED_RS07425, NSED_RS04340, NSED_RS04940